Hematopoietic cell lineage - Galeopterus variegatus (Sunda flying lemur)
KEGG pathway gvr04640
Organism: Galeopterus variegatus (Sunda flying lemur) (Eukaryotes > Animals > Mammals > Dermoptera)
Derived from the reference map by orthology, which does not show that the pathway is active here.
Class: Organismal Systems > Immune system

Blood-cell development progresses from a hematopoietic stem cell (HSC), which can undergo either self-renewal or differentiation into a multilineage committed progenitor cell: a common lymphoid progenitor (CLP) or a common myeloid progenitor (CMP). A CLP gives rise to the lymphoid lineage of white blood cells or leukocytes-the natural killer (NK) cells and the T and B lymphocytes. A CMP gives rise to the myeloid lineage, which comprises the rest of the leukocytes, the erythrocytes (red blood cells), and the megakaryocytes that produce platelets important in blood clotting. Cells undergoing these differentiation process express a stage- and lineage-specific set of surface markers. Therefore cellular stages are identified by the specific expression patterns of these genes.

Genes:
DNTT (103592582): DNA nucleotidylexotransferase [K00977; EC 2.7.7.31]
CD38 (103601094): ADP-ribosyl cyclase/cyclic ADP-ribose hydrolase 1 [K01242; EC 3.2.2.6, 2.4.99.20]
MME (103596113): neprilysin [K01389; EC 3.4.24.11]
TNF (103592383): tumor necrosis factor [K03156]
103609109: proline-rich extensin-like protein EPR1 [K04006]
CD59 (103603475): CD59 glycoprotein [K04008]
103596051: complement component (3b/4b) receptor 1 [K04011]
103582723: complement receptor type 2 [K04012]
103610902: complement receptor type 2 [K04012]
IL1A (103595826): interleukin-1 alpha [K04383]
IL1R1 (103610948): interleukin-1 receptor type 1 [K04386]
IL1R2 (103610385): interleukin-1 receptor type 2 [K04387]
CD14 (103601449): monocyte differentiation antigen CD14 [K04391]
IL1B (103595825): interleukin-1 beta [K04519]
IL3RA (103586816): interleukin-3 receptor subunit alpha [K04737]
IL6R (103608410): interleukin-6 receptor subunit alpha [K05055]
103581219: interleukin 11 receptor alpha [K05056]
IL11RA (103605692): interleukin-11 receptor subunit alpha [K05056]
103606067: granulocyte colony-stimulating factor receptor [K05061]
CSF3R (103606070): granulocyte colony-stimulating factor receptor [K05061]
CSF2RA (103586806): granulocyte-macrophage colony-stimulating factor receptor subunit alpha [K05066]
IL5RA (103599272): interleukin-5 receptor subunit alpha [K05067]
103607987: interleukin 2 receptor alpha [K05068]
IL4R (103585606): interleukin-4 receptor subunit alpha [K05071]
IL7R (103592180): interleukin-7 receptor subunit alpha [K05072]
IL9R (103602855): interleukin-9 receptor [K05073]
EPOR (103591359): erythropoietin receptor [K05079]
CSF1R (103585043): macrophage colony-stimulating factor 1 receptor [K05090; EC 2.7.10.1]
KIT (103595701): mast/stem cell growth factor receptor Kit isoform X1 [K05091; EC 2.7.10.1]
FLT3 (103603769): receptor-type tyrosine-protein kinase FLT3 [K05092; EC 2.7.10.1]
103610970: receptor-type tyrosine-protein kinase FLT3-like [K05092; EC 2.7.10.1]
IL6 (103585928): interleukin-6 [K05405]
IL11 (103606734): interleukin-11 isoform X1 [K05417]
CSF3 (103598093): granulocyte colony-stimulating factor isoform X1 [K05423]
CSF2 (103590058): granulocyte-macrophage colony-stimulating factor [K05427]
IL5 (103589615): interleukin-5 isoform X1 [K05428]
IL4 (103589624): interleukin-4 [K05430]
IL7 (103593320): interleukin-7 isoform X1 [K05431]
EPO (103596935): erythropoietin isoform X1 [K05437]
CSF1 (103585638): macrophage colony-stimulating factor 1 isoform X1 [K05453]
103592617: fms-related tyrosine kinase 3 ligand [K05454]
103592618: fms-related tyrosine kinase 3 ligand [K05454]
KITLG (103587175): kit ligand isoform X1 [K05461]
CD44 (103589780): CD44 antigen isoform X1 [K06256]
CD36 (103588317): platelet glycoprotein 4 [K06259]
GP5 (103599581): platelet glycoprotein V [K06260]
GP1BA (103588421): platelet glycoprotein Ib alpha chain [K06261]
GP9 (103584071): platelet glycoprotein IX [K06263]
103581717: LOW QUALITY PROTEIN: T-cell surface glycoprotein CD1e, membrane-associated-like [K06448]
103605217: T-cell surface glycoprotein CD1b-1-like [K06448]
CD1C (103605218): T-cell surface glycoprotein CD1c [K06448]
103609718: T-cell surface glycoprotein CD1a-like [K06448]
CD2 (103598438): LOW QUALITY PROTEIN: T-cell surface antigen CD2 [K06449]
103607379: LOW QUALITY PROTEIN: T-cell surface antigen CD2-like [K06449]
CD3D (103592269): T-cell surface glycoprotein CD3 delta chain isoform X1 [K06450]
CD3E (103592268): T-cell surface glycoprotein CD3 epsilon chain [K06451]
CD3G (103592270): T-cell surface glycoprotein CD3 gamma chain [K06452]
CD4 (103586411): T-cell surface glycoprotein CD4 [K06454]
103607985: T-cell surface glycoprotein CD5 [K06455]
CD5 (103609078): T-cell surface glycoprotein CD5 [K06455]
CD8A (103607386): LOW QUALITY PROTEIN: T-cell surface glycoprotein CD8 alpha chain [K06458]
CD8B (103607385): T-cell surface glycoprotein CD8 beta chain isoform X1 [K06459]
CD9 (103605366): CD9 antigen [K06460]
ITGAM (103610124): integrin alpha-M [K06461]
CD19 (103595589): B-lymphocyte antigen CD19 [K06465]
MS4A1 (103607579): B-lymphocyte antigen CD20 [K06466]
CD22 (103596690): B-cell receptor CD22 [K06467]
FCER2 (103596862): low affinity immunoglobulin epsilon Fc receptor [K06468]
CD24 (103593769): CD24 antigen [K06469]
103603483: CD24 antigen [K06469]
103597734: CD33 antigen [K06473]
CD34 (103596049): CD34 antigen [K06474]
103583981: leukocyte antigen CD37 [K06475]
CD37 (103592614): leukocyte antigen CD37 isoform X1 [K06475]
ITGA2B (103606240): integrin alpha-IIb [K06476]
ITGA1 (103591125): integrin alpha-1 [K06480]
ITGA2 (103591124): integrin alpha-2 [K06481]
ITGA3 (103589765): integrin alpha-3 isoform X1 [K06482]
103592980: integrin alpha-4-like [K06483]
ITGA5 (103603577): integrin alpha-5 [K06484]
103600955: integrin alpha-6 [K06485]
ITGB3 (103603628): integrin beta-3 [K06493]
103606901: LOW QUALITY PROTEIN: high affinity immunoglobulin gamma Fc receptor I-like [K06498]
TFRC (103603665): transferrin receptor protein 1 [K06503]
103581584: HLA class II histocompatibility antigen, DRB1-10 beta chain-like [K06752]
103582505: HLA class II histocompatibility antigen, DRB1-9 beta chain-like [K06752]
103582509: HLA class II histocompatibility antigen, DRB1-10 beta chain-like [K06752]
103582925: HLA class II histocompatibility antigen, DRB1-4 beta chain-like [K06752]
103583986: HLA class II histocompatibility antigen, DRB1-10 beta chain-like [K06752]
103584069: HLA class II histocompatibility antigen, DRB1-10 beta chain-like [K06752]
103597932: HLA class II histocompatibility antigen, DP alpha 1 chain-like [K06752]
103597933: HLA class II histocompatibility antigen, DP beta 1 chain [K06752]
103602253: HLA class II histocompatibility antigen, DM beta chain [K06752]
103602254: HLA class II histocompatibility antigen, DM alpha chain [K06752]
103602258: HLA class II histocompatibility antigen, DO alpha chain [K06752]
103602259: HLA class II histocompatibility antigen, DP alpha 1 chain-like isoform X1 [K06752]
103602260: HLA class II histocompatibility antigen, DP beta 1 chain-like [K06752]
103608747: HLA class II histocompatibility antigen, DO beta chain [K06752]
103610538: mamu class II histocompatibility antigen, DR alpha chain [K06752]
THPO (103593913): thrombopoietin isoform X1 [K06854]
103583500: immunoglobulin heavy chain [K06856]
103606671: immunoglobulin heavy chain [K06856]
103607357: immunoglobulin heavy chain [K06856]
103609769: immunoglobulin heavy chain [K06856]
ANPEP (103581505): aminopeptidase N [K11140; EC 3.4.11.2]
